# Regulation of actin cytoskeleton - Ailuropoda melanoleuca (giant panda)
KEGG pathway aml04810
Organism: Ailuropoda melanoleuca (giant panda) (Eukaryotes > Animals > Mammals > Carnivora)
Genes are placed on KEGG's reference pathway by orthology. The organism may not use every step.
Class: Cellular Processes > Cell motility

Interactions and regulation (reference wiring, genes placed by orthology)
Key: -> activation, -| inhibition, => induced expression, =| repressed expression, --- binding, -+- dissociation, ..> indirect effect, -/- lost interaction, ... state change.
F2 -> 100483960 [F2R]
100483960 [F2R] -> GNA12/GNA13
GNA12/GNA13 -> ARHGEF1/ARHGEF12
ARHGEF1/ARHGEF12 -> RHOA
RHOA -> ROCK1/ROCK2; DIAPH1/DIAPH2
RHOA -| RAC2/RAC3
RAC2/RAC3 -> IQGAP1/IQGAP3/IQGAP2; BAIAP2; PAK1 group (PAK1, PAK2, PAK3, PAK4, PAK5, PAK6)
RAC2/RAC3 -| the complex of ABI2 + NCKAP1L/NCKAP1 + CYFIP2/CYFIP1
PAK1 group phosphorylates ARHGEF6/ARHGEF7 and LIMK1/LIMK2
PAK1 group -| MYLK3 group (MYLK3, MYLK2, MYLK, MYLK4) (phosphorylation)
ARHGEF6/ARHGEF7 -> GIT1; RAC2/RAC3
ARHGEF6/ARHGEF7 -| ARHGEF1/ARHGEF12
GIT1 -| PXN
MYLK3 group phosphorylates MYL2 group (MYL2, MYL5, MYL7, MYL9, MYL10, MYL11, 100471142 [MYL12], 100472299 [MYL12])
LIMK1/LIMK2 -| CFL1/CFL2 (phosphorylation)
the complex of ABI2 + NCKAP1L/NCKAP1 + CYFIP2/CYFIP1 -| the complex of WASF1 + BRK1/100482797 [C3ORF10]
the complex of WASF1 + BRK1/100482797 [C3ORF10] -> ARPC1B group (ARPC1B, ARPC1A, ARPC2, ARPC3, ARPC5, ARPC5L)
BAIAP2 -> WASF2
WASF2 -> ARPC1B group
ROCK1/ROCK2 -> MYL2 group
ROCK1/ROCK2 phosphorylates SLC9A1, PIP5K1B group (PIP5K1B, PIP5K1C, PIP5K1A, PIP4K2A, PIP4K2B, PIKFYVE) and LIMK1/LIMK2
ROCK1/ROCK2 -| PPP1CA group (PPP1CA, PPP1CB, PPP1CC, PPP1R12A, PPP1R12B) (phosphorylation)
PIP5K1B group is linked to VCL and ACTN1 group (ACTN1, ACTN2, ACTN4, ACTN3) via 1-Phosphatidyl-D-myo-inositol 4,5-bisphosphate/1-Phosphatidyl-1D-myo-inositol 3,4-bisphosphate
SLC9A1 -> EZR/RDX/MSN
PPP1CA group -| MYL2 group (dephosphorylation)
DIAPH1/DIAPH2 -> PFN3 group (PFN3, PFN1, PFN4, 100471904 [PFN], 100482446 [PFN])
INS -> INSRR group (INSRR, FGFR1, FGFR2, FGFR3, FGFR4, PDGFRA, PDGFRB, 100473915 [INSRR])
INSRR group -> SOS2/SOS1
SOS2/SOS1 -> HRAS group (HRAS, KRAS, NRAS, RRAS, MRAS, 100482522 [RRAS2])
HRAS group -> ARAF group (ARAF, BRAF, RAF1, MOS); PIK3CG group (PIK3CG, PIK3CB, PIK3CA, PIK3CD, PIK3R2, PIK3R1, PIK3R5, PIK3R3); ARHGEF6
ARAF group phosphorylates MAP2K1/MAP2K2
MAP2K1/MAP2K2 phosphorylates MAPK3/MAPK1
MAPK3/MAPK1 -| ROCK1/ROCK2 (phosphorylation)
ARHGEF6 -> RAC2/RAC3
FGF1 group (FGF1, FGF2, FGF8, FGF17, FGF14, FGF5, FGF21, FGF20, FGF12, FGF7, FGF18, FGF19, FGF6, FGF23, FGF9, FGF16, FGF13, FGF11, FGF10, FGF22, PDGFA, PDGFB, PDGFD, PDGFC, 100470803 [FGF]) -> INSRR group
FN1 -> ITGA1 group (ITGA1, ITGA2, ITGA2B, ITGA3, ITGA4, ITGA5, ITGA6, ITGA7, ITGA8, ITGA9, ITGA10, ITGA11, ITGAV, ITGAL, ITGAM, ITGAX, ITGAE, ITGB1, ITGB2, ITGB3, ITGB4, ITGB5, ITGB6, ITGB7, ITGB8, 100482044 [ITGAV], 100475345 [ITGAD])
ITGA1 group -> SRC; the complex of CRKL/CRK + BCAR1 + PTK2
SRC phosphorylates ARHGAP35
ARHGAP35 -| RHOA
the complex of CRKL/CRK + BCAR1 + PTK2 -> DOCK1
DOCK1 -> RAC2/RAC3
Acetylcholine -> BDKRB1 group (BDKRB1, BDKRB2, CHRM1, CHRM2, CHRM5, 100471500 [CHRM3])
BDKRB1 group -> GNG14
GNG14 -> FGD1/FGD3; PAK1 group
FGD1/FGD3 -> CDC42
CDC42 -> PAK1 group; IQGAP1/IQGAP3/IQGAP2; DIAPH3; WASL
DIAPH3 -> BAIAP2
WASL -> ARPC1B group
VAV3/VAV2/VAV1 is linked to PIK3CG group via Phosphatidylinositol-3,4,5-trisphosphate
VAV3/VAV2/VAV1 -> RAC2/RAC3
APC/APC2 -> ARHGEF4
ARHGEF4 -> RAC2/RAC3
ACTG1/100481739 [ACTB_G1] --- ARPC1B group
ACTG1/100481739 [ACTB_G1] --- CFL1/CFL2; PFN3 group; TMSB4X
SSH1/SSH3/SSH2 dephosphorylates CFL1/CFL2
VCL is linked to PIP5K1B group via 1-Phosphatidyl-D-myo-inositol 4,5-bisphosphate/1-Phosphatidyl-1D-myo-inositol 3,4-bisphosphate
PIP5K1B group -| GSN/SCIN

Genes
F2 (100472871): prothrombin-like [K01313; EC 3.4.21.5]
100483960: proteinase-activated receptor 1-like [K03914]
CD14 (100467208): monocyte differentiation antigen CD14-like [K04391]
INS (100483432): insulin-like [K04526]
FGF8 (100482817): fibroblast growth factor 8-like [K04358]
FGF17 (100474108): fibroblast growth factor 17-like [K04358]
FGF14 (100471167): fibroblast growth factor 14-like [K04358]
FGF5 (100468641): fibroblast growth factor 5-like [K04358]
FGF1 (100463878): heparin-binding growth factor 1-like [K04358, K18496]
FGF21 (100478145): fibroblast growth factor 21-like [K04358, K22429]
FGF20 (100467527): fibroblast growth factor 20-like [K04358]
FGF12 (100468527): fibroblast growth factor 12-like [K04358]
FGF7 (100479573): keratinocyte growth factor-like [K04358]
FGF18 (100464088): fibroblast growth factor 18-like [K04358]
FGF19 (100470300): fibroblast growth factor 19-like [K04358, K22603]
100470803: fibroblast growth factor 3-like [K04358]
FGF6 (100471023): fibroblast growth factor 6-like [K04358]
FGF23 (100472512): fibroblast growth factor 23-like [K04358, K22428]
FGF9 (100473739): glia-activating factor-like [K04358]
FGF16 (100466947): fibroblast growth factor 16-like [K04358]
FGF13 (100467919): fibroblast growth factor 13-like [K04358]
FGF11 (100475581): fibroblast growth factor 11-like [K04358]
FGF10 (100475745): fibroblast growth factor 10-like [K04358]
FGF22 (100481939): fibroblast growth factor 22-like [K04358]
FGF2 (100479986): putative heparin-binding growth factor 1-like [K04358, K18497]
PDGFA (100473486): platelet-derived growth factor subunit A-like [K04359]
PDGFB (100475543): platelet-derived growth factor subunit B-like [K04359, K17386]
PDGFD (100479872): platelet-derived growth factor D-like [K05450]
PDGFC (100481171): platelet derived growth factor C [K05450]
INSRR (100473398): insulin receptor-related protein-like [K05086; EC 2.7.10.1]
100473915: insulin receptor-related protein-like [K05086; EC 2.7.10.1]
FGFR1 (100472630): fibroblast growth factor receptor 1 [K04362; EC 2.7.10.1]
FGFR2 (100468267): fibroblast growth factor receptor 2 [K05093; EC 2.7.10.1]
FGFR3 (100481826): fibroblast growth factor receptor 3-like [K05094; EC 2.7.10.1]
FGFR4 (100477678): fibroblast growth factor receptor 4 [K05095; EC 2.7.10.1]
PDGFRA (100464991): platelet-derived growth factor receptor, alpha polypeptide [K04363; EC 2.7.10.1]
PDGFRB (100472005): beta-type platelet-derived growth factor receptor-like [K05089; EC 2.7.10.1]
FN1 (100464134): fibronectin 1 [K05717]
ITGA1 (100476147): integrin, alpha 1 [K06480]
ITGA2 (100476403): integrin alpha-2-like [K06481]
ITGA2B (100484185): integrin, alpha 2b (platelet glycoprotein IIb of IIb/IIIa complex, antigen CD41) [K06476]
ITGA3 (100479748): integrin alpha-3-like [K06482]
ITGA4 (100464670): integrin, alpha 4 (antigen CD49D, alpha 4 subunit of VLA-4 receptor) [K06483]
ITGA5 (100479433): integrin, alpha 5 (fibronectin receptor, alpha polypeptide) [K06484]
ITGA6 (100474079): integrin, alpha 6 [K06485]
ITGA7 (100475280): integrin, alpha 7 [K06583]
ITGA8 (100478512): integrin, alpha 8 [K06584]
ITGA9 (100480310): integrin, alpha 9 [K06585]
ITGA10 (100483953): integrin, alpha 10 [K06586]
ITGA11 (100479237): integrin, alpha 11 [K06587]
100482044: integrin alpha-V-like [K06487]
ITGAV (100483894): integrin alpha-V-like [K06487]
ITGAL (100464009): integrin, alpha L (antigen CD11A (p180), lymphocyte function-associated antigen 1; alpha polypeptide) [K05718]
ITGAM (100475340): integrin, alpha M (complement component 3 receptor 3 subunit) [K06461]
ITGAX (100475083): integrin, alpha X (complement component 3 receptor 4 subunit) [K06462]
100475345: integrin alpha-D-like [K06594]
ITGAE (100465195): integrin alpha-E-like [K06524]
ITGB1 (100482697): integrin beta-1-like [K05719]
ITGB2 (100484264): integrin beta-2-like [K06464]
ITGB3 (100476256): integrin, beta 3 (platelet glycoprotein IIIa, antigen CD61) [K06493]
ITGB4 (100469928): integrin beta-4-like [K06525]
ITGB5 (100476382): integrin beta-5-like [K06588]
ITGB6 (100471721): integrin, beta 6 [K06589]
ITGB7 (100474212): integrin, beta 7 [K06590]
ITGB8 (100468149): integrin, beta 8 [K06591]
BDKRB1 (100482893): b1 bradykinin receptor-like [K03915]
BDKRB2 (100482647): b2 bradykinin receptor-like [K03916]
CHRM1 (100481445): muscarinic acetylcholine receptor M1-like [K04129]
CHRM2 (100483729): muscarinic acetylcholine receptor M2-like [K04130]
100471500: muscarinic acetylcholine receptor M3-like [K04131]
CHRM5 (100480193): muscarinic acetylcholine receptor M5-like [K04133]
GNA12 (100465369): guanine nucleotide-binding protein subunit alpha-12-like [K04346]
GNA13 (100474482): guanine nucleotide binding protein (G protein), alpha 13 [K04639]
GNG14 (100477221): guanine nucleotide-binding protein G(I)/G(S)/G(O) subunit gamma-12-like [K04347]
FGD1 (100466045): FYVE [K05720]
FGD3 (100474838): FYVE [K05722]
PTK2 (100464496): focal adhesion kinase 1-like [K05725; EC 2.7.10.2]
BCAR1 (100479448): breast cancer anti-estrogen resistance protein 1-like [K05726]
CRKL (100466609): crk-like protein-like [K04438]
CRK (100467322): adapter molecule crk-like [K04438]
DOCK1 (100467309): dedicator of cytokinesis 1 [K13708]
SRC (100474271): v-src sarcoma (Schmidt-Ruppin A-2) viral oncogene homolog (avian) [K05704; EC 2.7.10.2]
SOS2 (100474396): son of sevenless homolog 2 (Drosophila) [K03099]
SOS1 (100482526): son of sevenless homolog 1 (Drosophila) [K03099]
HRAS (100473836): GTPase HRas-like [K02833]
KRAS (100483919): GTPase KRas-like [K07827]
NRAS (100464196): GTPase NRas-like [K07828]
RRAS (100467568): ras-related protein R-Ras-like [K07829]
100482522: ras-related protein R-Ras2-like [K07830]
MRAS (100470119): ras-related protein M-Ras-like [K07831]
ARHGEF6 (100467664): Rac/Cdc42 guanine nucleotide exchange factor (GEF) 6 [K05729]
PIK3CG (100470322): phosphatidylinositol-4 [K00922; EC 2.7.1.153]
PIK3CB (100463775): phosphatidylinositol-4,5-bisphosphate 3-kinase, catalytic subunit beta [K00922; EC 2.7.1.153]
PIK3CA (100479294): phosphatidylinositol-4 [K00922; EC 2.7.1.153]
PIK3CD (100479580): phosphatidylinositol-4 [K00922; EC 2.7.1.153]
PIK3R2 (100475291): phosphatidylinositol 3-kinase regulatory subunit beta-like [K02649]
PIK3R1 (100483828): phosphatidylinositol 3-kinase regulatory subunit alpha-like [K02649]
PIK3R5 (100477067): phosphoinositide 3-kinase regulatory subunit 5-like [K02649]
PIK3R3 (100467916): phosphatidylinositol 3-kinase regulatory subunit gamma-like [K02649]
VAV3 (100480126): vav 3 guanine nucleotide exchange factor [K05730]
VAV2 (100480092): vav 2 guanine nucleotide exchange factor [K05730]
VAV1 (100476091): proto-oncogene vav-like [K05730]
ARAF (100475955): serine/threonine-protein kinase A-Raf-like [K08845; EC 2.7.11.1]
BRAF (100469346): v-raf murine sarcoma viral oncogene homolog B1 [K04365; EC 2.7.11.1]
RAF1 (100482255): v-raf-1 murine leukemia viral oncogene homolog 1 [K04366; EC 2.7.11.1]
MOS (100464486): proto-oncogene serine/threonine-protein kinase mos-like [K04367; EC 2.7.11.1]
MAP2K1 (100478039): mitogen-activated protein kinase kinase 1 [K04368; EC 2.7.12.2]
MAP2K2 (100465700): dual specificity mitogen-activated protein kinase kinase 2-like [K04369; EC 2.7.12.2]
MAPK3 (100472388): mitogen-activated protein kinase 3-like [K04371; EC 2.7.11.24]
MAPK1 (100470035): mitogen-activated protein kinase 1-like [K04371; EC 2.7.11.24]
ARHGEF1 (100477081): Rho guanine nucleotide exchange factor (GEF) 1 [K12330]
ARHGEF12 (100471078): Rho guanine nucleotide exchange factor (GEF) 12 [K07532]
ARHGAP35 (100470620): glucocorticoid receptor DNA-binding factor 1-like [K05732]
RHOA (100476723): transforming protein RhoA-like [K04513]
RAC2 (100469737): ras-related C3 botulinum toxin substrate 2-like [K07860]
RAC3 (100468971): ras-related C3 botulinum toxin substrate 3-like [K07861]
CDC42 (100465076): cell division control protein 42 homolog [K04393]
PAK1 (100472811): serine/threonine-protein kinase PAK 1-like [K04409; EC 2.7.11.1]
PAK2 (100475388): serine/threonine-protein kinase PAK 2-like [K04410; EC 2.7.11.1]
PAK3 (100481001): p21 protein (Cdc42/Rac)-activated kinase 3 [K05733; EC 2.7.11.1]
PAK4 (100470043): serine/threonine-protein kinase PAK 4-like [K05734; EC 2.7.11.1]
PAK6 (100464295): serine/threonine-protein kinase PAK 6-like [K05735; EC 2.7.11.1]
PAK5 (100481254): p21 protein (Cdc42/Rac)-activated kinase 7 [K05736; EC 2.7.11.1]
ARHGEF7 (100479753): rho guanine nucleotide exchange factor 7-like [K13710]
GIT1 (100477116): ARF GTPase-activating protein GIT1-like [K05737]
ROCK1 (100474469): rho-associated protein kinase 1-like [K04514; EC 2.7.11.39]
ROCK2 (100466003): rho-associated protein kinase 2-like [K04514, K17388; EC 2.7.11.39, 2.7.11.39]
MYLK3 (100474254): myosin light chain kinase 3 [K00907; EC 2.7.11.18]
MYLK2 (100469244): myosin light chain kinase 2 [K00907; EC 2.7.11.18]
MYLK (100481263): myosin light chain kinase [K00907; EC 2.7.11.18]
MYLK4 (100473453): myosin light chain kinase family member 4-like [K00907; EC 2.7.11.18]
PPP1CA (100464499): serine/threonine-protein phosphatase PP1-alpha catalytic subunit-like [K06269; EC 3.1.3.16]
PPP1CB (100471456): serine/threonine-protein phosphatase PP1-beta catalytic subunit-like [K06269; EC 3.1.3.16]
PPP1CC (100476029): serine/threonine-protein phosphatase PP1-gamma catalytic subunit-like [K06269; EC 3.1.3.16]
PPP1R12A (100483995): protein phosphatase 1, regulatory subunit 12A [K06270]
PPP1R12B (100470069): protein phosphatase 1, regulatory subunit 12B [K12329]
MYL2 (100483724): myosin regulatory light chain 2 [K10351]
MYL5 (100480867): myosin light chain 5-like [K12753]
MYL7 (100475493): myosin regulatory light chain 2 [K12754]
MYL9 (100465571): myosin regulatory light polypeptide 9-like [K12755]
MYL10 (100480951): myosin regulatory light chain 10-like [K12756]
100471142: myosin regulatory light chain 12B-like [K12757]
100472299: myosin regulatory light polypeptide 9-like [K12757]
MYL11 (100480191): myosin regulatory light chain 2 [K12758]
DIAPH1 (100478130): diaphanous homolog 1 (Drosophila) [K05740]
DIAPH2 (100483532): diaphanous homolog 2 (Drosophila) [K05741]
SLC9A1 (100478707): solute carrier family 9, subfamily A (NHE1, cation proton antiporter 1), member 1 [K05742]
PIP5K1B (100472550): phosphatidylinositol-4-phosphate 5-kinase, type I, beta [K00889; EC 2.7.1.68]
PIP5K1C (100476738): phosphatidylinositol-4-phosphate 5-kinase, type I, gamma [K00889; EC 2.7.1.68]
PIP5K1A (100478325): putative PIP5K1A and PSMD4-like protein-like [K00889; EC 2.7.1.68]
PIP4K2A (100465472): phosphatidylinositol-5-phosphate 4-kinase, type II, alpha [K00920; EC 2.7.1.149]
PIP4K2B (100477802): phosphatidylinositol-5-phosphate 4-kinase type-2 beta-like [K00920; EC 2.7.1.149]
PIKFYVE (100480413): phosphoinositide kinase, FYVE finger containing [K00921; EC 2.7.1.150]
LIMK1 (100474547): LIM domain kinase 1-like [K05743; EC 2.7.11.1]
LIMK2 (100478557): LIM domain kinase 2 [K05744; EC 2.7.11.1]
DIAPH3 (100475459): diaphanous homolog 3 (Drosophila) [K05745]
BAIAP2 (100478486): brain-specific angiogenesis inhibitor 1-associated protein 2-like [K05627]
WASL (100472179): neural Wiskott-Aldrich syndrome protein-like [K23612]
WAS (100479480): wiskott-Aldrich syndrome protein-like [K05747]
WASF2 (100466792): wiskott-Aldrich syndrome protein family member 2-like [K05748]
CYFIP2 (100475933): cytoplasmic FMR1-interacting protein 2-like [K05749]
CYFIP1 (100467958): cytoplasmic FMR1-interacting protein 1-like [K05749]
NCKAP1L (100479680): NCK-associated protein 1-like [K05750]
NCKAP1 (100470804): NCK-associated protein 1 [K05750]
ABI2 (100478728): abl interactor 2-like [K05751]
BRK1 (100469366): probable protein BRICK1-like [K05752]
100482797: probable protein BRICK1-like [K05752]
WASF1 (100478002): wiskott-Aldrich syndrome protein family member 1-like [K05753]
ARPC5 (100475576): actin-related protein 2/3 complex subunit 5-like [K05754]
ARPC5L (100478818): actin-related protein 2/3 complex subunit 5-like protein-like [K05754]
ARPC3 (100464628): actin-related protein 2/3 complex subunit 3-like [K05756]
ARPC1B (100483279): actin related protein 2/3 complex, subunit 1B, 41kDa [K05757]
ARPC1A (100483527): actin related protein 2/3 complex, subunit 1A, 41kDa [K05757]
ARPC2 (100483318): actin-related protein 2/3 complex subunit 2-like [K05758]
100481739: actin [K05692]
ACTG1 (100466132): actin [K05692]
PFN3 (100475516): profilin-3-like [K05759]
100471904: profilin-2-like [K05759]
PFN1 (100466871): profilin-1-like [K05759]
PFN4 (100472573): profilin-4-like [K05759]
100482446: uncharacterized LOC100482446 [K05759]
PXN (100474505): paxillin [K05760]
EZR (100484241): ezrin-like [K08007]
RDX (100471426): radixin-like [K05762]
MSN (100476355): moesin [K05763]
TMSB4X (100465730): thymosin beta-4-like [K05764]
CFL1 (100464729): cofilin-1-like [K05765]
CFL2 (100468428): cofilin-2-like [K05765]
SSH1 (100476900): slingshot homolog 1 (Drosophila) [K05766; EC 3.1.3.16, 3.1.3.48]
SSH3 (100463742): slingshot homolog 3 (Drosophila) [K05766; EC 3.1.3.16, 3.1.3.48]
SSH2 (100483154): slingshot homolog 2 (Drosophila) [K05766; EC 3.1.3.16, 3.1.3.48]
VCL (100476722): vinculin [K05700]
IQGAP1 (100479587): IQ motif containing GTPase activating protein 1 [K16848]
IQGAP3 (100467617): IQ motif containing GTPase activating protein 3 [K05767]
IQGAP2 (100482957): IQ motif containing GTPase activating protein 2 [K05767]
GSN (100482487): gelsolin [K05768]
SCIN (100480105): adseverin-like [K05768]
ACTN1 (100472341): alpha-actinin-1-like [K05699]
ACTN2 (100481134): actinin, alpha 2 [K05699]
ACTN4 (100467263): alpha-actinin-4-like [K05699]
ACTN3 (100481456): alpha-actinin-3-like [K05699]
APC (100472257): adenomatous polyposis coli [K02085]
APC2 (100465768): adenomatous polyposis coli protein 2-like [K02085]
ARHGEF4 (100470646): Rho guanine nucleotide exchange factor (GEF) 4 [K05769]

Compounds on the reference map, across all species
1-Acyl-sn-glycerol 3-phosphate; Acetylcholine; 1-Phosphatidyl-D-myo-inositol 4,5-bisphosphate; Phosphatidylinositol-3,4,5-trisphosphate; 1-Phosphatidyl-1D-myo-inositol 3,4-bisphosphate

Related pathways
MAPK signaling pathway; Focal adhesion; Adherens junction
